3-deoxy-D-manno-octulosonate biosynthesis in Moorena producens 3L

Class: Carbohydrate biosynthesis. Proteins placed by automatic annotation (unreviewed entries).

Sub-pathway: 3-deoxy-D-manno-octulosonate from D-ribulose 5-phosphate
Step 2 of 3: 3-deoxy-8-phosphooctulonate synthase (EC 2.5.1.55). Genes: kdsA (LYNGBM3L_09370, F4XK38)
  D-arabinose 5-phosphate + phosphoenolpyruvate + H2O = 3-deoxy-alpha-D-manno-2-octulosonate-8-phosphate + phosphate [RHEA:14053]
